MapMan bin: Photosynthesis > photophosphorylation > cytochrome b6/f complex > component PetL/VI
Species: Punica granatum
Database: MapMan bin assignment (PLAZA 5.0)
Identifier: 1.1.2.6
Parent bin: Photosynthesis > photophosphorylation > cytochrome b6/f complex

Genes assigned to this bin (1):
- PGR111G0061
